Interleukin-6 signaling

Organism: Bos taurus
Source: Reactome R-BTA-1059683; GO: interleukin-6-mediated signaling pathway (GO:0070102)

Inferred computationally, by protein orthology, from the curated human pathway; names of forms and residue numbers follow that pathway's proteins.

References, PMID: 20811382, 27016501, 20410258, 24986424

Part of: Interleukin-6 family signaling

Steps, following the curated links (steps without a link are placed after those that make their inputs):

Step 1: IL6R binds IL6R inhibitors
Equation: IL6R inhibitors [extracellular region] + IL6R [plasma membrane] => IL6R:IL6R inhibitors [plasma membrane]
Where:
  IL6R inhibitors = any of sarilumab (7999), satralizumab (9093), tocilizumab (6881)
  IL6R:IL6R inhibitors = complex of IL6R inhibitors, IL6R
References, PMID: 33167776, 32797372, 33550688, 33081825, 32306778, 32234467, 32253759, 31992476, 33579777, 12483717, 32350134, 33314148, 32243501

Step 2: IL6 binds IL6R
Equation: IL6 [extracellular region] + IL6R [plasma membrane] => IL6:IL6R [plasma membrane]
Negative regulators: IL6R:IL6R inhibitors [plasma membrane]
Where:
  IL6:IL6R = complex of IL6, IL6R
References, PMID: 2788034
Next: step 3

Step 3: IL6:IL6R binds IL6ST:JAKs
Equation: IL6ST:JAK1, JAK2, (TYK2) + IL6:IL6R => IL6:IL6RA:IL6RB:JAKs
Takes place in: plasma membrane
Where:
  IL6ST:JAK1, JAK2, (TYK2) = complex of JAK1, JAK2, (TYK2), IL6ST
  JAK1, JAK2, (TYK2) = any of JAK1, JAK2, TYK2
  IL6:IL6RA:IL6RB:JAKs = complex of IL6ST:JAK1, JAK2, (TYK2), IL6:IL6R
References, PMID: 2788034
Next: step 6

Step 4: IL6 binds IL6R-2
Equation: IL6 + IL6R-2 => IL6:IL6R-2
Takes place in: extracellular region
Where:
  IL6:IL6R-2 = complex of IL6, IL6R-2
References, PMID: 16707558, 2788034
Next: step 5, step 19

Step 5: IL6:sIL6R binds to JAKs:IL6RB (gp130)
Equation: IL6:IL6R-2 [extracellular region] + IL6ST:JAK1, JAK2, (TYK2) [plasma membrane] => IL6:sIL6R:IL6RB:JAKs [plasma membrane]
Negative regulators: IL6:IL6R-2:IL6ST-2 [extracellular region]
Where:
  IL6:sIL6R:IL6RB:JAKs = complex of IL6:IL6R-2, IL6ST:JAK1, JAK2, (TYK2)
  IL6:IL6R-2:IL6ST-2 = complex of IL6ST-2, IL6:IL6R-2
References, PMID: 16707558, 2261637, 2788034
Next: step 6

Step 6: Assembly of hexameric IL-6 receptor
Equation: 2 IL6 receptor trimer:JAKs => IL6 receptor hexamer:JAKs
Takes place in: plasma membrane
Where:
  IL6 receptor trimer:JAKs = any of IL6:IL6RA:IL6RB:JAKs, IL6:sIL6R:IL6RB:JAKs
  IL6 receptor hexamer:JAKs = complex of 2 IL6 receptor trimer:JAKs
References, PMID: 20554759, 12829785, 10494829, 16741736, 15895091
Next: step 7

Step 7: JAK activation
Equation: IL6 receptor hexamer:JAKs [plasma membrane] + 12 ATP [cytosol] => 12 ADP [cytosol] + IL6 receptor hexamer:Activated JAKs [plasma membrane]
Where:
  IL6 receptor hexamer:Activated JAKs = complex of 2 IL6 receptor trimer:Activated JAKs
  IL6 receptor trimer:Activated JAKs = any of IL6:IL6RA:IL6RB:Activated JAKs, IL6:sIL6R:IL6RB:Activated JAKs
  IL6:IL6RA:IL6RB:Activated JAKs = complex of IL6RB:Activated JAKs, IL6:IL6R
  IL6RB:Activated JAKs = complex of Activated JAK1, JAK2, TYK2, IL6ST
  Activated JAK1, JAK2, TYK2 = any of p-Y1034-JAK1, p-Y1007-JAK2, p-Y1054-TYK2
  p-Y1034-JAK1: with O4'-phospho-L-tyrosine at 1034
  p-Y1007-JAK2: with O4'-phospho-L-tyrosine at 1007
  p-Y1054-TYK2: with O4'-phospho-L-tyrosine at 1054
  IL6:sIL6R:IL6RB:Activated JAKs = complex of IL6:IL6R-2, IL6RB:Activated JAKs
References, PMID: 7531704, 8134389, 18178840, 11742534, 8986719, 11287676, 8272873, 9382798
Next: step 8
Leads on, in another pathway, to: IL6-activated JAK1 phosphorylates CD274 (in PD-L1(CD274) glycosylation and translocation to plasma membrane); CD274 N-linked glycosylation in ER (in PD-L1(CD274) glycosylation and translocation to plasma membrane)

Step 8: Phosphorylation of gp130
Equation: 20 ATP [cytosol] + IL6 receptor hexamer:Activated JAKs [plasma membrane] => Tyrosine phosphorylated IL6 receptor hexamer:Activated JAKs [plasma membrane] + 20 ADP [cytosol]
Where:
  Tyrosine phosphorylated IL6 receptor hexamer:Activated JAKs = complex of 2 IL6:IL6RA:Tyrosine phosphorylated IL6RB:Activated JAKs
  IL6:IL6RA:Tyrosine phosphorylated IL6RB:Activated JAKs = any of IL6:IL6RA:Tyrosine phosphorylated IL6RB:Activated JAKs, IL6:sIL6R:Tyrosine phosphorylated IL6ST:Activated JAKs
  IL6:sIL6R:Tyrosine phosphorylated IL6ST:Activated JAKs = complex of IL6:IL6R-2, Tyrosine phosphorylated IL6ST:Activated JAKs
  Tyrosine phosphorylated IL6ST:Activated JAKs = complex of Activated JAK1, JAK2, TYK2, phospho-IL6ST {O4'-phospho-L-tyrosine at 767, O4'-phospho-L-tyrosine at 814, O4'-phospho-L-tyrosine at 905, O4'-phospho-L-tyrosine at 915, O4'-phospho-L-tyrosine at 759}
References, PMID: 7871433, 7812050, 8662591, 16868551
Next: step 18, step 15, step 9
Leads on, in another pathway, to: Tyrosine phosphorylated IL6ST binds STAT3 (in Activation of STAT3 by cadherin engagement)

Step 9: STATs bind gp130 phosphotyrosines
Equation: Tyrosine phosphorylated IL6 receptor hexamer:Activated JAKs [plasma membrane] + STAT1, STAT3 [cytosol] => Tyrosine phosphorylated IL6 receptor hexamer:Activated JAKs:STAT1,STAT3 [plasma membrane]
Where:
  STAT1, STAT3 = any of STAT3, STAT1
  Tyrosine phosphorylated IL6 receptor hexamer:Activated JAKs:STAT1,STAT3 = complex of Tyrosine phosphorylated IL6 receptor hexamer:Activated JAKs, STAT1, STAT3
References, PMID: 8662795, 8662591
Next: step 10

Step 10: Tyrosine phosphorylation of STAT1, STAT3 by IL6 receptor
Equation: Tyrosine phosphorylated IL6 receptor hexamer:Activated JAKs:STAT1,STAT3 [plasma membrane] + 2 ATP [cytosol] => 2 ADP [cytosol] + Tyrosine phosphorylated IL6 receptor hexamer:Activated JAKs:Tyrosine phosphorylated STAT1,STAT3 [plasma membrane]
Enzyme or catalyst: Tyrosine phosphorylated IL6 receptor hexamer:Activated JAKs:STAT1,STAT3 [plasma membrane], non-membrane spanning protein tyrosine kinase activity (active unit: Activated JAK1, JAK2, TYK2) (EC 2.7.10.2)
Negative regulators: Tyrosine phosphorylated IL6 receptor hexamer:Activated JAKs:SOCS3 [plasma membrane]
Where:
  Tyrosine phosphorylated IL6 receptor hexamer:Activated JAKs:Tyrosine phosphorylated STAT1,STAT3 = complex of Tyrosine phosphorylated IL6 receptor hexamer:Activated JAKs, p-Y701-STAT1, p-Y705-STAT3
  p-Y701-STAT1, p-Y705-STAT3 = any of phospho-STAT3(1-770) {O4'-phospho-L-tyrosine at 705}, phospho-STAT1(1-750) {O4'-phospho-L-tyrosine at 701}
  Tyrosine phosphorylated IL6 receptor hexamer:Activated JAKs:SOCS3 = complex of Tyrosine phosphorylated IL6 receptor hexamer:Activated JAKs, SOCS3
References, PMID: 8662795, 8140422, 8626374, 7512451, 7510216
Next: step 14, step 11

Step 11: Phosphorylated STATs are released
Equation: Tyrosine phosphorylated IL6 receptor hexamer:Activated JAKs:Tyrosine phosphorylated STAT1,STAT3 [plasma membrane] => Tyrosine phosphorylated IL6 receptor hexamer:Activated JAKs [plasma membrane] + p-Y701-STAT1, p-Y705-STAT3 [cytosol]
References, PMID: 8140422
Next: step 12

Step 12: Phosphorylated STAT1, STAT3 form dimers
Equation: 3 p-Y701-STAT1, p-Y705-STAT3 => p-Y701-STAT1 dimer,p-Y705-STAT3 dimer,p-Y701-STAT1:p-Y705-STAT3
Takes place in: cytosol
Where:
  p-Y701-STAT1 dimer,p-Y705-STAT3 dimer,p-Y701-STAT1:p-Y705-STAT3 = any of p-Y705-STAT3 dimer, p-Y701-STAT1: p-Y-705-STAT3, p-Y701-STAT1-1 dimer
  p-Y705-STAT3 dimer = complex of 2 phospho-STAT3(1-770) {O4'-phospho-L-tyrosine at 705}
  p-Y701-STAT1: p-Y-705-STAT3 = complex of phospho-STAT3(1-770) {O4'-phospho-L-tyrosine at 705}, phospho-STAT1(1-750) {O4'-phospho-L-tyrosine at 701}
  p-Y701-STAT1-1 dimer = complex of 2 phospho-STAT1(1-750) {O4'-phospho-L-tyrosine at 701}
References, PMID: 8140422, 9630226, 16868551
Next: step 13

Step 13: STAT1 and STAT3 dimers translocate to the nucleus
Equation: p-Y701-STAT1 dimer,p-Y705-STAT3 dimer,p-Y701-STAT1:p-Y705-STAT3 [cytosol] => STAT1/3 homo and heterodimers [nucleoplasm]
Where:
  STAT1/3 homo and heterodimers = any of p-Y701-STAT1 dimer, p-Y701-STAT1:p-Y705-STAT3, p-Y705-STAT3 dimer
  p-Y701-STAT1 dimer = complex of 2 phospho-STAT1(1-750) {O4'-phospho-L-tyrosine at 701}
  p-Y701-STAT1:p-Y705-STAT3 = complex of phospho-STAT1(1-750) {O4'-phospho-L-tyrosine at 701}, phospho-STAT3(1-770) {O4'-phospho-L-tyrosine at 705}
References, PMID: 7701321, 16868551

Step 14: Serine phosphorylation of STATs
Equation: 2 ATP [cytosol] + Tyrosine phosphorylated IL6 receptor hexamer:Activated JAKs:Tyrosine phosphorylated STAT1,STAT3 [plasma membrane] => Tyrosine phosphorylated IL6 receptor hexamer:Activated JAKs:Tyrosine/serine phosphorylated STAT1/3 [plasma membrane] + 2 ADP [cytosol]
Where:
  Tyrosine phosphorylated IL6 receptor hexamer:Activated JAKs:Tyrosine/serine phosphorylated STAT1/3 = complex of Tyrosine phosphorylated IL6 receptor hexamer:Activated JAKs, Tyrosine/serine phosphorylated STAT1, STAT3
  Tyrosine/serine phosphorylated STAT1, STAT3 = any of phospho-STAT1(1-750) {O4'-phospho-L-tyrosine at 701, O-phospho-L-serine at 727}, phospho-STAT3(2-770) {O-phospho-L-serine at 727, O4'-phospho-L-tyrosine at 705}
References, PMID: 19797267, 14673173, 10851062, 10446219, 11429693, 9153303, 9343414

Step 15: PTPN11 binds p-Y759-IL6ST
Equation: Tyrosine phosphorylated IL6 receptor hexamer:Activated JAKs [plasma membrane] + PTPN11 [cytosol] => Tyrosine phosphorylated IL6 receptor hexamer:Activated JAKs:PTPN11 [plasma membrane]
Where:
  Tyrosine phosphorylated IL6 receptor hexamer:Activated JAKs:PTPN11 = complex of Tyrosine phosphorylated IL6 receptor hexamer:Activated JAKs, PTPN11
References, PMID: 9632795, 7871433, 8934572, 14611646, 10409724, 19050043, 9794795, 12403768, 9285712, 17993263
Next: step 16, step 17

Step 16: PTPN11 binds CBL
Equation: CBL [cytosol] + Tyrosine phosphorylated IL6 receptor hexamer:Activated JAKs:PTPN11 [plasma membrane] => Tyrosine phosphorylated IL6 receptor hexamer:Activated JAKs:PTPN11:CBL [plasma membrane]
Where:
  Tyrosine phosphorylated IL6 receptor hexamer:Activated JAKs:PTPN11:CBL = complex of CBL, Tyrosine phosphorylated IL6 receptor hexamer:Activated JAKs:PTPN11
References, PMID: 18519587

Step 17: PTPN11 is phosphorylated
Equation: Tyrosine phosphorylated IL6 receptor hexamer:Activated JAKs:PTPN11 [plasma membrane] + 2 ATP [cytosol] => IL6:Tyrosine phosphorylated hexameric IL-6 receptor:Activated JAKs:p-Y546,Y584-PTPN11 [plasma membrane] + 2 ADP [cytosol]
Enzyme or catalyst: Tyrosine phosphorylated IL6 receptor hexamer:Activated JAKs:PTPN11 [plasma membrane], non-membrane spanning protein tyrosine kinase activity (active unit: Activated JAK1, JAK2, TYK2) (EC 2.7.10.2)
Where:
  IL6:Tyrosine phosphorylated hexameric IL-6 receptor:Activated JAKs:p-Y546,Y584-PTPN11 = complex of Tyrosine phosphorylated IL6 receptor hexamer:Activated JAKs, p-Y542,Y580-PTPN11
  p-Y542,Y580-PTPN11: with O4'-phospho-L-tyrosine at 542, O4'-phospho-L-tyrosine at 580
References, PMID: 11684012, 10409724, 9794795, 9285712

Step 18: SOCS3 binds IL6ST
Equation: Tyrosine phosphorylated IL6 receptor hexamer:Activated JAKs [plasma membrane] + SOCS3 [cytosol] => Tyrosine phosphorylated IL6 receptor hexamer:Activated JAKs:SOCS3 [plasma membrane]
References, PMID: 9789053, 9419338, 12754505, 12403768, 9889194, 10777583, 10064597, 11527983

Step 19: IL6:sIL6R binds sgp130
Equation: IL6ST-2 + IL6:IL6R-2 => IL6:IL6R-2:IL6ST-2
Takes place in: extracellular region
References, PMID: 11121117

Members (14): 6881, 7999, 9093, CBL, IL6, IL6R, IL6ST, JAK1, JAK2, PTPN11, SOCS3, STAT1, STAT3, TYK2